Organism: Physcomitrium patens
Source: MapMan bin assignment (PLAZA 5.0)

Genes assigned to this bin (2):
- LOC112280372 (E3 ubiquitin-protein ligase ORTHRUS 2)
- LOC112287870 (E3 ubiquitin-protein ligase ORTHRUS 2)

MapMan bin: Chromatin organisation > DNA methylation > RNA-independent DNA methylation > regulatory cofactor (ORTH/VIM)
Identifier: 12.5.2.3
Parent bin: Chromatin organisation > DNA methylation > RNA-independent DNA methylation
